Cell cycle organisation > DNA replication > elongation
Sorghum bicolor, MapMan bin assignment (PLAZA 5.0)

Identifier: 13.2.3
Parent bin: Cell cycle organisation > DNA replication
Child terms with annotated genes: Cell cycle organisation > DNA replication > elongation > DNA polymerase alpha complex (5); Cell cycle organisation > DNA replication > elongation > DNA polymerase delta complex (7); Cell cycle organisation > DNA replication > elongation > DNA polymerase epsilon complex (3); Cell cycle organisation > DNA replication > elongation > DNA-tracking platform (9); Cell cycle organisation > DNA replication > elongation > single-stranded-DNA binding RPA complex (14)

Cell cycle organisation > DNA replication > elongation > DNA polymerase alpha complex (5):
- LOC8061510 (DNA polymerase alpha subunit B)
- LOC8061908 (DNA primase small subunit)
- LOC8062384 (DNA polymerase alpha catalytic subunit)
- LOC8070825 (probable DNA primase large subunit)
- Sobic.008G087000

Cell cycle organisation > DNA replication > elongation > DNA polymerase delta complex (7):
LOC8054860, LOC8061443, LOC8069649, LOC8072800, LOC8074668, LOC8080502, Sobic.007G182700

Cell cycle organisation > DNA replication > elongation > DNA polymerase epsilon complex (3):
- LOC8056089 (DNA polymerase epsilon catalytic subunit A)
- LOC8062546 (DNA polymerase epsilon subunit 3)
- LOC8083517 (DNA polymerase epsilon subunit B)

Cell cycle organisation > DNA replication > elongation > DNA-tracking platform (9):
- LOC110434126 (replication factor C subunit 5)
- LOC8054479 (proliferating cell nuclear antigen)
- LOC8054977 (replication factor C subunit 1)
- LOC8056408 (proliferating cell nuclear antigen)
- LOC8057601 (replication factor C subunit 4)
- LOC8059801 (replication factor C subunit 2)
- LOC8071946 (replication factor C subunit 1)
- LOC8076299 (replication factor C subunit 2)
- LOC8078394 (replication factor C subunit 3)

Cell cycle organisation > DNA replication > elongation > single-stranded-DNA binding RPA complex (14):
- Sobic.002G138900
- LOC110430882 (replication protein A 32 kDa subunit C-like)
- LOC8056246 (replication protein A 32 kDa subunit A)
- LOC8081933 (replication protein A 70 kDa DNA-binding subunit A)
- Sobic.006G042000
- LOC8068669 (replication protein A 70 kDa DNA-binding subunit C)
- LOC110434628 (replication protein A 32 kDa subunit B-like)
- LOC8056064 (replication protein A 70 kDa DNA-binding subunit C)
- LOC110437599 (uncharacterized LOC110437599)
- LOC8068670 (replication protein A 70 kDa DNA-binding subunit C)
- LOC8086154 (replication protein A 32 kDa subunit B)
- LOC8056889 (replication protein A 70 kDa DNA-binding subunit B)
- LOC8085804 (replication protein A 14 kDa subunit)
- Sobic.009G012400
